Lipid and atherosclerosis - Lynx rufus (bobcat)
KEGG pathway lruf05417
Organism: Lynx rufus (bobcat) (Eukaryotes > Animals > Mammals > Carnivora)
Projected from a reference pathway through KEGG orthologs, so not all of it need apply to this organism.
Class: Human Diseases > Cardiovascular disease

Atherosclerosis is a chronic inflammatory disease marked by a narrowing of the arteries from lipid-rich plaques present within the walls of arterial blood vessels. It represents the root cause of the majority of cardiovascular diseases (CVDs) and their complications, including conditions such as coronary artery disease, myocardial infarction and stroke.  An elevated level of low density lipoprotein (LDL) cholesterol constitutes a major risk factor for genesis of atherosclerosis. LDL can accumulate within the blood vessel wall and undergo modification by oxidation. Oxidized LDL (oxLDL) leads to endothelial dysfunction leading to expression of adhesion molecules and recruitment of monocyte in subendothelial space. The monocytes proliferate, differentiate into macrophages, and take up the lipoproteins, forming cholesterol-engorged "foam cells." With the time, the foam cells die, leaving a 'necrotic core' of crystalline cholesterol and cell debris. Smooth muscle cells proliferate and migrate into the region, laying down a protective cap over the lesion. Lectin-like oxidized low-density lipoprotein receptor-1 (LOX-1), which mediates the recognition and internalization of oxLDL, is involved in all of these events critical in the pathogenesis of atherosclerosis.

[Interactions and regulation (reference wiring, genes placed by orthology)]
* [Protein]-N(epsilon)-(carboxymethyl)lysine/[Protein]-N(epsilon)-(carboxyethyl)lysine/[Protein]-pyrraline activates OLR1 and AGER.
* AGER indirectly activates Hydrogen peroxide/Superoxide.
* AGER indirectly activates the complex of RAC1 + NOX1/CYBB + 124511575 [CYBA] + NCF1 + NCF2 + NCF4.
* The complex of RAC1 + NOX1/CYBB + 124511575 [CYBA] + NCF1 + NCF2 + NCF4 activates Hydrogen peroxide/Superoxide.
* Hydrogen peroxide/Superoxide indirectly activates SRC.
* SRC activates RAC1, CDC42/124519312 [CDC42] and HRAS/KRAS/NRAS.
* SRC indirectly activates JAK2.
* JAK2 activates STAT3 by phosphorylation.
* HRAS/KRAS/NRAS activates MAPK3/MAPK1 and MAPK12 group (MAPK12, MAPK11, MAPK14, MAPK13).
* MAPK12 group indirectly activates NFKB1/RELA.
* NFKB1/RELA represses expression of NOS3 and BCL2.
* NFKB1/RELA activates SELE, SELP, ICAM1, VCAM1, 124513321 [CCL2], CXCL8, MMP1/MMP9/124504841 [MMP3], FAS, IL1B, IL6 and TNF.
* MAPK3/MAPK1 indirectly activates NFKB1/RELA.
* CDC42/124519312 [CDC42] activates MAP2K4/MAP2K7 and MAP2K3/MAP2K6.
* MAP2K3/MAP2K6 activates MAPK12 group by phosphorylation.
* MAP2K4/MAP2K7 activates MAPK8/MAPK9/MAPK10 by phosphorylation.
* MAPK8/MAPK9/MAPK10 activates FOS/JUN by phosphorylation.
* FOS/JUN induces expression of 124513321 [CCL2], ICAM1 and CXCL8.
* RAC1 activates MAP2K4/MAP2K7 and MAP2K3/MAP2K6.
* OLR1 activates ROCK2.
* OLR1 binds ARHGEF1.
* OLR1 indirectly activates MAPK8/MAPK9/MAPK10, PRKCA and the complex of RAC1 + NOX1/CYBB + 124511575 [CYBA] + NCF1 + NCF2 + NCF4.
* ARHGEF1 activates MMP1 and RHOA.
* MMP1 activates RHOA.
* RHOA activates ROCK2.
* ROCK2 inhibits NOS3 by phosphorylation.
* PRKCA indirectly activates POU2F3.
* POU2F3 induces expression of OLR1, CD40 and CD40LG.
* POU2F3 represses expression of 124508019 [CYP1A1]/124516300 [CYP2J].
* MAPK8/MAPK9/MAPK10 indirectly inhibits SOD2.
* PIK3CD group (PIK3CD, PIK3CB, PIK3CA, PIK3R3, PIK3R1, PIK3R2) activates Phosphatidylinositol-3,4,5-trisphosphate.
* Phosphatidylinositol-3,4,5-trisphosphate activates AKT3/AKT2/AKT1.
* AKT3/AKT2/AKT1 activates BCL2L1 and BCL2.
* AKT3/AKT2/AKT1 activates NOS3 by phosphorylation.
* AKT3/AKT2/AKT1 inhibits BAX and BAD by phosphorylation.
* HSPA8 group (HSPA8, HSPA2, HSPA4, HSP90AA1, HSP90AB1, HSP90B1, 124510280 [groEL], 124520272 [HSPA1_6_8], 124526648 [HSPA1_6_8], 124527622 [HSPA1_6_8], 124528066 [HSPA1_6_8], 124528067 [HSPA1_6_8], 124528068 [HSPA1_6_8]) activates TLR2.
* TLR2 activates the complex of MYD88 + TIRAP.
* NCF1 indirectly activates Hydrogen peroxide/Superoxide.
* 124504198 [LBP]/124504204 [LBP] binds CD14.
* CD14 activates TLR4.
* TLR4 activates the complex of MYD88 + TIRAP and TICAM2.
* TICAM2 activates TICAM1.
* TICAM1 activates TRAF3.
* TRAF3 activates TANK.
* TANK activates the complex of TBK1 + IKBKE.
* The complex of TBK1 + IKBKE activates IRF7 and IRF3 by phosphorylation.
* IRF7 induces expression of 124524295 [IFNA] group (124524295 [IFNA], 124525665 [IFNA], 124525682 [IFNA], 124525697 [IFNA], 124525706 [IFNA], 124525727 [IFNA], 124525672 [IFNB]).
* IRF3 induces expression of 124524295 [IFNA] group.
* LY96 binds TLR4.
* MYD88 activates the complex of IRAK1 + TRAF6 + IRAK4.
* TRAF6 activates the complex of MAP3K7 + TAB1 + TAB2.
* MAP3K7 activates CHUK/IKBKB/IKBKG, MAP2K3/MAP2K6 and MAP2K4/MAP2K7 by phosphorylation.
* CHUK/IKBKB/IKBKG phosphorylates NFKBIA.
* NFKB1/RELA induces expression of SELE, SELP, ICAM1, VCAM1, 124513321 [CCL2], CXCL8, MMP1/MMP9/124504841 [MMP3], FAS, IL1B, IL6 and TNF.
* CD36 binds LYN.
* LYN activates PTK2 and VAV3/VAV2/VAV1.
* VAV3/VAV2/VAV1 activates RAC1.
* RAC1 activates the complex of NOX1/CYBB + 124511575 [CYBA] + NCF1 + NCF2 + NCF4.
* The complex of PPARG + RXRA/RXRB/RXRG induces expression of CD36 and PPARG.
* TLR2/TLR4/TLR6 activates the complex of MYD88 + TIRAP.
* TLR2/TLR4/TLR6 indirectly activates MAPK3/MAPK1.
* MAPK3/MAPK1 indirectly activates RAP1A/RAP1B.
* RAP1A/RAP1B activates RAC1.
* OLR1 indirectly activates the complex of NOX1/CYBB + 124511575 [CYBA] + NCF1 + NCF2 + NCF4.
* 124511575 [CYBA] activates Hydrogen peroxide/Superoxide.
* Hydrogen peroxide/Superoxide indirectly activates NFKB1/RELA.
* NFKB1/RELA induces expression of CCL5, 124513105 [CCL3]/124513107 [CCL3]/124513108 [CCL3], 124520379 [CXCL1_2_3]/124520698 [CXCL1_2_3]/124520932 [CXCL1_2_3], IL12A/IL12B, NLRP3, IL18 and OLR1.
* MYD88 activates the complex of IRAK1 + TRAF6 + IRAK4.
* Calcium cation activates CAMK2G group (CAMK2G, CAMK2D, CAMK2A, CAMK2B).
* CAMK2G group indirectly activates Hydrogen peroxide.
* TRAF6 activates the complex of MAP3K7 + TAB1 + TAB2.
* The complex of MAP3K7 + TAB1 + TAB2 activates CHUK/IKBKB/IKBKG by phosphorylation.
* NFKBIA dissociates from NFKB1/RELA.
* HSPA5 inhibits ATF6, EIF2AK3 and ERN1.
* ERN1 activates TRAF2.
* TRAF2 activates MAP3K7, MAP3K5 and XBP1.
* MAP3K5 activates MAPK8/MAPK9/MAPK10 by phosphorylation.
* MAP3K7 indirectly activates NFKB1/RELA.
* EIF2AK3 activates EIF2S1.
* EIF2S1 activates ATF4.
* ATF4 induces expression of DDIT3.
* DDIT3 induces expression of ERO1A.
* ERO1A indirectly activates ITPR1.
* NLRP3 binds 124517853 [PYCARD].
* TNFSF10 activates 124505594 [TNFRSF10A_B].
* 124505594 [TNFRSF10A_B] indirectly activates CASP8.
* CASP8 activates BID, PLA2G12A, CASP3 and CASP7.
* VLDLR activates PIK3CD group.
* Phosphatidylinositol-3,4,5-trisphosphate activates PDPK1 and PLCB4 group (PLCB4, PLCB1, PLCB3, PLCB2, PLCG1).
* PLCB4 group activates D-myo-Inositol 1,4,5-trisphosphate.
* PDPK1 activates AKT3/AKT2/AKT1.
* AKT3/AKT2/AKT1 inhibits GSK3B by phosphorylation.
* GSK3B inhibits NFATC1/NFATC2/NFATC3 by phosphorylation.
* Calcium cation binds CALM2 group (CALM2, CALML4, CALM3, CALM1, CALML6, 124502502 [CALM], 124502628 [CALM]).
* CALM2 group activates PPP3CB group (PPP3CB, PPP3CA, PPP3CC, PPP3R2, PPP3R1).
* PPP3CB group activates NFATC1/NFATC2/NFATC3 by dephosphorylation.
* TNF activates TNFRSF1A.
* TNFRSF1A indirectly activates CASP8.
* FASLG activates FAS.
* FAS indirectly activates CASP8.
* OLR1 indirectly inhibits BCL2.
* OLR1 indirectly induces expression of BAX.
* BCL2 inhibits BAX.
* 124501505 [CYC] group (124501505 [CYC], 124502126 [CYC], 124514186 [CYC], 124524650 [CYC], 124526642 [CYC], 124526919 [CYC]) activates CASP9.
* 124501505 [CYC] group binds APAF1.
* CASP9 activates PLA2G12A, CASP3 and CASP7.

[Genes]
* PIK3CD (124514827): phosphatidylinositol-4,5-bisphosphate 3-kinase catalytic subunit alpha/beta/delta [K00922; EC 2.7.1.153]
* PIK3CB (124525968): phosphatidylinositol-4,5-bisphosphate 3-kinase catalytic subunit alpha/beta/delta [K00922; EC 2.7.1.153]
* PIK3CA (124527077): phosphatidylinositol-4,5-bisphosphate 3-kinase catalytic subunit alpha/beta/delta [K00922; EC 2.7.1.153]
* PLCG1 (124503060): phosphatidylinositol phospholipase C, gamma-1 [K01116; EC 3.1.4.11]
* MMP1 (124504840): interstitial collagenase-like [K01388; EC 3.4.24.7]
* 124504841: matrix metalloproteinase-3 (stromelysin 1, progelatinase) [K01394; EC 3.4.24.17]
* MMP9 (124503402): matrix metalloproteinase-9 (gelatinase B) [K01403; EC 3.4.24.35]
* APAF1 (124502711): apoptotic protease-activating factor [K02084]
* BAD (124505120): Bcl-2-antagonist of cell death [K02158]
* BAX (124510927): apoptosis regulator BAX [K02159]
* BCL2 (124517105): apoptosis regulator Bcl-2 [K02161]
* 124502502: calmodulin-like protein 3 [K02183]
* 124502628: calmodulin-like [K02183]
* CALM2 (124503379): calmodulin-1 [K02183]
* CALML4 (124508455): LOW QUALITY PROTEIN: calmodulin-like protein 4 [K02183]
* CALM3 (124510996): calmodulin-1 [K02183]
* CALM1 (124512578): calmodulin-1 [K02183]
* CALML6 (124514424): LOW QUALITY PROTEIN: calmodulin-like protein 6 [K02183]
* CASP3 (124520277): caspase 3 [K02187; EC 3.4.22.56]
* NFKB1 (124520800): nuclear factor NF-kappa-B p105 subunit [K02580]
* PIK3R3 (124514527): phosphoinositide-3-kinase regulatory subunit alpha/beta/delta [K02649]
* PIK3R1 (124517840): phosphoinositide-3-kinase regulatory subunit alpha/beta/delta [K02649]
* PIK3R2 (124523730): phosphoinositide-3-kinase regulatory subunit alpha/beta/delta [K02649]
* PRKCA (124513500): protein kinase C alpha type isoform X1 [K02677; EC 2.7.11.13]
* HRAS (124527565): GTPase HRas [K02833]
* GSK3B (124526728): glycogen synthase kinase-3 beta isoform X1 [K03083; EC 2.7.11.26]
* TNF (124528979): tumor necrosis factor superfamily, member 2 [K03156]
* TNFRSF1A (124501088): tumor necrosis factor receptor superfamily member 1A [K03158]
* CD40 (124504027): tumor necrosis factor receptor superfamily member 5 [K03160]
* CD40LG (124513966): tumor necrosis factor ligand superfamily member 5 [K03161]
* TRAF2 (124522349): TNF receptor-associated factor 2 [K03173; EC 2.3.2.27]
* TRAF3 (124512500): TNF receptor-associated factor 3 [K03174]
* TRAF6 (124505383): TNF receptor-associated factor 6 [K03175; EC 2.3.2.27]
* EIF2S1 (124512103): translation initiation factor 2 subunit 1 [K03237]
* HSPA8 (124505172): heat shock cognate 71 kDa protein [K03283]
* 124520272: LOW QUALITY PROTEIN: heat shock cognate 71 kDa protein-like [K03283]
* 124526648: LOW QUALITY PROTEIN: heat shock cognate 71 kDa protein-like [K03283]
* 124527622: LOW QUALITY PROTEIN: heat shock cognate 71 kDa protein-like [K03283]
* 124528066: heat shock 70 kDa protein 1 [K03283]
* 124528067: heat shock 70 kDa protein 1 [K03283]
* 124528068: heat shock 70 kDa protein 1-like [K03283]
* 124510280: 60 kDa heat shock protein, mitochondrial-like [K04077; EC 5.6.1.7]
* HSP90AA1 (124512510): molecular chaperone HtpG [K04079]
* HSP90AB1 (124528527): molecular chaperone HtpG [K04079]
* PPP3CB (124506908): serine/threonine-protein phosphatase 2B catalytic subunit [K04348; EC 3.1.3.16]
* PPP3CA (124519949): serine/threonine-protein phosphatase 2B catalytic subunit [K04348; EC 3.1.3.16]
* PPP3CC (124521006): serine/threonine-protein phosphatase 2B catalytic subunit [K04348; EC 3.1.3.16]
* RAP1A (124516472): Ras-related protein Rap-1A [K04353]
* MAPK3 (124517731): mitogen-activated protein kinase 3 isoform X1 [K04371; EC 2.7.11.24]
* MAPK1 (124519861): mitogen-activated protein kinase 1 [K04371; EC 2.7.11.24]
* ATF4 (124502100): cyclic AMP-dependent transcription factor ATF-4 [K04374]
* FOS (124512631): proto-oncogene protein c-fos [K04379]
* FASLG (124510216): tumor necrosis factor ligand superfamily member 6 [K04389]
* FAS (124518681): tumor necrosis factor receptor superfamily member 6 [K04390]
* CD14 (124516555): monocyte differentiation antigen CD14 [K04391]
* RAC1 (124519305): Ras-related C3 botulinum toxin substrate 1 [K04392]
* CDC42 (124514573): cell division control protein 42 homolog [K04393]
* 124519312: cell division control protein 42 homolog [K04393]
* PLA2G12A (124520276): caspase 6 [K04396; EC 3.4.22.59]
* CASP7 (124507150): caspase 7 [K04397; EC 3.4.22.60]
* CASP8 (124515468): caspase 8 [K04398; EC 3.4.22.61]
* CASP9 (124514692): caspase 9 [K04399; EC 3.4.22.62]
* TAB1 (124501060): TAK1-binding protein 1 [K04403]
* TAB2 (124528760): TAK1-binding protein 2 [K04404]
* MAP3K5 (124528854): mitogen-activated protein kinase kinase kinase 5 isoform X1 [K04426; EC 2.7.11.25]
* MAP3K7 (124528290): mitogen-activated protein kinase kinase kinase 7 isoform X1 [K04427; EC 2.7.11.25]
* MAP2K4 (124519495): dual specificity mitogen-activated protein kinase kinase 4 [K04430; EC 2.7.12.2]
* MAP2K7 (124523965): dual specificity mitogen-activated protein kinase kinase 7 isoform X1 [K04431; EC 2.7.12.2]
* MAP2K3 (124519494): dual specificity mitogen-activated protein kinase kinase 3 isoform X1 [K04432; EC 2.7.12.2]
* MAP2K6 (124513476): dual specificity mitogen-activated protein kinase kinase 6 [K04433; EC 2.7.12.2]
* MAPK8 (124506951): mitogen-activated protein kinase 8 isoform X1 [K04440; EC 2.7.11.24]
* MAPK9 (124514653): mitogen-activated protein kinase 9 isoform X1 [K04440; EC 2.7.11.24]
* MAPK10 (124520648): mitogen-activated protein kinase 10 isoform X1 [K04440; EC 2.7.11.24]
* MAPK12 (124501588): mitogen-activated protein kinase 12 [K04441; EC 2.7.11.24]
* MAPK11 (124502315): mitogen-activated protein kinase 11 isoform X1 [K04441; EC 2.7.11.24]
* MAPK14 (124528014): mitogen-activated protein kinase 14 isoform X1 [K04441; EC 2.7.11.24]
* MAPK13 (124528088): mitogen-activated protein kinase 13 isoform X1 [K04441; EC 2.7.11.24]
* NFATC1 (124516980): nuclear factor of activated T-cells, cytoplasmic 1 [K04446]
* JAK2 (124527989): tyrosine-protein kinase JAK2 isoform X1 [K04447; EC 2.7.10.2]
* JUN (124516273): transcription factor AP-1 [K04448]
* TP53 (124519563): cellular tumor antigen p53 isoform X1 [K04451]
* DDIT3 (124501398): DNA damage-inducible transcript 3 [K04452]
* AKT3 (124510270): RAC-gamma serine/threonine-protein kinase isoform X1 [K04456; EC 2.7.11.1]
* AKT2 (124511119): RAC-beta serine/threonine-protein kinase [K04456; EC 2.7.11.1]
* AKT1 (124512474): RAC-alpha serine/threonine-protein kinase [K04456; EC 2.7.11.1]
* CHUK (124507057): inhibitor of nuclear factor kappa-B kinase subunit alpha isoform X1 [K04467; EC 2.7.11.10]
* RHOA (124523904): Ras homolog gene family, member A [K04513]
* CAMK2G (124506916): calcium/calmodulin-dependent protein kinase type II subunit gamma isoform X1 [K04515; EC 2.7.11.17]
* CAMK2D (124520612): calcium/calmodulin-dependent protein kinase type II subunit delta isoform X1 [K04515; EC 2.7.11.17]
* CAMK2A (124521364): calcium/calmodulin-dependent protein kinase type II subunit alpha-like [K04515; EC 2.7.11.17]
* CAMK2B (124524655): calcium/calmodulin-dependent protein kinase type II subunit beta [K04515; EC 2.7.11.17]
* IL1B (124503033): interleukin 1 beta [K04519]
* SOD2 (124527991): superoxide dismutase, Fe-Mn family [K04564; EC 1.15.1.1]
* BCL2L1 (124503169): bcl-2-like protein 1 isoform X1 [K04570]
* STAT3 (124522098): signal transducer and activator of transcription 3 [K04692]
* TNFSF10 (124526454): tumor necrosis factor ligand superfamily member 10 [K04721]
* 124505594: tumor necrosis factor receptor superfamily member 10A/B [K04722]
* BID (124501306): BH3 interacting domain death agonist [K04726]
* MYD88 (124526006): myeloid differentiation primary response protein MyD88 [K04729]
* IRAK1 (124525860): interleukin-1 receptor-associated kinase 1-like isoform X1 [K04730; EC 2.7.11.1]
* IRAK4 (124501320): interleukin-1 receptor-associated kinase 4 isoform X1 [K04733; EC 2.7.11.1]
* NFKBIA (124508912): NF-kappa-B inhibitor alpha [K04734]
* RELA (124504954): transcription factor p65 [K04735]
* ITPR1 (124522957): inositol 1,4,5-triphosphate receptor type 1 [K04958]
* 124504198: lipopolysaccharide-binding protein [K05399]
* 124504204: lipopolysaccharide-binding protein [K05399]
* LY96 (124507727): lymphocyte antigen 96 [K05400]
* TIRAP (124505835): toll-interleukin 1 receptor (TIR) domain-containing adaptor protein [K05403]
* IL6 (124524718): interleukin 6 [K05405]
* IL12A (124526682): interleukin 12A [K05406]
* 124513105: C-C motif chemokine 4-like [K05408]
* 124513107: C-C motif chemokine 3-like [K05408]
* 124513108: C-C motif chemokine 3 [K05408]
* TICAM2 (124515056): TRIF-related adaptor molecule [K05409]
* TBK1 (124501448): serine/threonine-protein kinase TBK1 isoform X1 [K05410; EC 2.7.11.10]
* IRF3 (124510901): interferon regulatory factor 3 [K05411]
* 124524295: interferon alpha [K05414]
* 124525665: interferon alpha [K05414]
* 124525682: interferon alpha [K05414]
* 124525697: interferon alpha [K05414]
* 124525706: interferon alpha [K05414]
* 124525727: interferon alpha [K05414]
* 124525672: interferon beta [K05415]
* IL12B (124520689): interleukin 12B [K05425]
* IL18 (124504879): interleukin-18 [K05482]
* 124520379: C-X-C motif chemokine 1/2/3 [K05505]
* 124520698: C-X-C motif chemokine 1/2/3 [K05505]
* 124520932: C-X-C motif chemokine 1/2/3 [K05505]
* NFE2L2 (124514555): nuclear factor erythroid 2-related factor 2 isoform X1 [K05638]
* ABCA1 (124502632): ATP-binding cassette, subfamily A (ABC1), member 1 [K05641]
* ABCG1 (124525945): ATP-binding cassette, subfamily G (WHITE), member 1 [K05679]
* SRC (124504000): proto-oncogene tyrosine-protein kinase Src [K05704; EC 2.7.10.2]
* PTK2 (124507840): focal adhesion kinase 1 isoform X1 [K05725; EC 2.7.10.2]
* VAV3 (124516558): guanine nucleotide exchange factor VAV [K05730]
* VAV2 (124522388): guanine nucleotide exchange factor VAV [K05730]
* VAV1 (124524673): guanine nucleotide exchange factor VAV [K05730]
* TICAM1 (124524270): toll-like receptor adapter molecule 1 [K05842]
* LYN (124507653): tyrosine-protein kinase Lyn isoform X1 [K05854; EC 2.7.10.2]
* PLCB4 (124503791): phosphatidylinositol phospholipase C, beta [K05858; EC 3.1.4.11]
* PLCB1 (124503878): phosphatidylinositol phospholipase C, beta [K05858; EC 3.1.4.11]
* PLCB3 (124505119): phosphatidylinositol phospholipase C, beta [K05858; EC 3.1.4.11]
* PLCB2 (124508712): phosphatidylinositol phospholipase C, beta [K05858; EC 3.1.4.11]
* CD36 (124524130): CD36 antigen [K06259]
* PPP3R2 (124502506): serine/threonine-protein phosphatase 2B regulatory subunit [K06268]
* PPP3R1 (124504103): serine/threonine-protein phosphatase 2B regulatory subunit [K06268]
* PDPK1 (124517688): 3-phosphoinositide-dependent protein kinase 1 [K06276; EC 2.7.11.1]
* ICAM1 (124524796): intercellular adhesion molecule 1-like [K06490]
* SELE (124509789): E-selectin-like [K06494]
* SELP (124510233): P-selectin-like isoform X1 [K06496]
* VCAM1 (124516579): vascular cell adhesion protein 1 isoform X1 [K06527]
* IKBKB (124521298): inhibitor of nuclear factor kappa-B kinase subunit beta isoform X1 [K07209; EC 2.7.11.10]
* IKBKG (124525847): NF-kappa-B essential modulator isoform X1 [K07210]
* IKBKE (124509964): inhibitor of nuclear factor kappa-B kinase subunit epsilon isoform X1 [K07211; EC 2.7.11.10]
* 124508019: cytochrome P450 family 1 subfamily A1 [K07408; EC 1.14.14.1]
* 124516300: cytochrome P450 family 2 subfamily J [K07418; EC 1.14.14.1, 1.14.14.73, 1.14.14.74, 1.14.14.75]
* KRAS (124502703): GTPase KRas [K07827]
* NRAS (124516245): GTPase NRas [K07828]
* RAP1B (124502483): Ras-related protein Rap-1B [K07836]
* NOX1 (124509574): NADPH oxidase 1 [K08008]
* 124511575: cytochrome b-245, alpha polypeptide [K08009]
* NCF2 (124510150): neutrophil cytosolic factor 2 [K08010]
* NCF1 (124519160): neutrophil cytosolic factor 1 [K08011]
* NCF4 (124501203): neutrophil cytosolic factor 4 [K08012]
* RXRA (124522367): retinoic acid receptor RXR-alpha isoform X1 [K08524]
* RXRB (124528137): retinoic acid receptor RXR-beta isoform X1 [K08525]
* RXRG (124510372): retinoic acid receptor RXR-gamma [K08526]
* PPARG (124524538): peroxisome proliferator-activated receptor gamma [K08530]
* 124501505: cytochrome c [K08738]
* 124502126: cytochrome c [K08738]
* 124514186: cytochrome c [K08738]
* 124524650: cytochrome c [K08738]
* 124526642: cytochrome c [K08738]
* 124526919: cytochrome c [K08738]
* APOA1 (124504796): apolipoprotein A-I [K08757]
* APOA4 (124504797): apolipoprotein A-IV [K08760]
* OLR1 (124502048): oxidized low-density lipoprotein receptor 1-like [K08763]
* ERN1 (124513530): serine/threonine-protein kinase/endoribonuclease IRE1 [K08852; EC 2.7.11.1, 3.1.26.-]
* EIF2AK3 (124503015): eukaryotic translation initiation factor 2-alpha kinase 3 [K08860; EC 2.7.11.1]
* XBP1 (124518371): LOW QUALITY PROTEIN: uncharacterized protein LOC124518371 [K09027]
* ATF6 (124509907): cyclic AMP-dependent transcription factor ATF-6 alpha isoform X1 [K09054]
* POU2F3 (124506321): POU domain, class 2, transcription factor 3 [K09364]
* IRF7 (124527563): interferon regulatory factor 7-like isoform X1 [K09447]
* HSP90B1 (124501451): endoplasmin [K09487]
* HSPA4 (124515593): heat shock 70kDa protein 4 [K09489]
* HSPA5 (124504115): endoplasmic reticulum chaperone BiP [K09490; EC 5.6.1.10]
* CXCL8 (124520198): interleukin 8 [K10030]
* TLR2 (124520186): toll-like receptor 2 [K10159]
* TLR4 (124503507): toll-like receptor 4 [K10160]
* TLR6 (124520634): toll-like receptor 6 [K10169]
* ERO1A (124512189): ERO1-like protein alpha [K10950; EC 1.8.4.-]
* ARHGEF1 (124511074): rho guanine nucleotide exchange factor 1 isoform X1 [K12330]
* LDLR (124524451): low-density lipoprotein receptor isoform X1 [K12473]
* CCL5 (124513333): C-C motif chemokine 5 [K12499]
* TANK (124514909): TRAF family member-associated NF-kappa-B activator [K12650]
* 124517853: apoptosis-associated speck-like protein containing a CARD isoform X1 [K12799]
* NLRP3 (124514229): NACHT, LRR and PYD domains-containing protein 3 isoform X1 [K12800]
* NOS3 (124524465): nitric-oxide synthase, endothelial [K13242; EC 1.14.13.39]
* APOB (124502921): apolipoprotein B [K14462]
* 124513321: C-C motif chemokine 2 [K14624]
* NFATC2 (124502945): nuclear factor of activated T-cells, cytoplasmic 2 [K17332]
* NFATC3 (124511421): nuclear factor of activated T-cells, cytoplasmic 3 [K17333]
* ROCK2 (124504219): rho-associated protein kinase 2 [K17388; EC 2.7.11.39]
* AGER (124529037): advanced glycosylation end product-specific receptor-like isoform X1 [K19722]
* VLDLR (124524948): very low-density lipoprotein receptor [K20053]
* CYBB (124509440): NADPH oxidase 2 [K21421; EC 1.-.-.-]
* HSPA2 (124512325): heat shock-related 70 kDa protein 2 [K26598]
